# Aminopropylcadaverine Biosynthesis (PW685907)

Organism: Odoribacter laneus YIT 12061
Category: Metabolic
Propagated by homology from PW002039

## Summary
Aminopropylcadaverine, a polyamine, is the final product of aminopropylcadaverine biosynthesis pathway. Polyamines are involved in protein synthesis, DNA and RNA related processes, as well as the facilitation of cell stress resistance and membrane integrity; therefore polyamines are essential for cell growth. In this pathway, L-lysine is produced by lysine biosynthesis, then lysine decarboxylase will convert L-lysine into cadaverine. In the final step, spermidine synthase will catalyze cadaverine and decarboxy-SAM to aminopropylcadaverine as well as 5'-Methylthioadenosine.

## Proteins
Uncharacterized protein

## Genes in the diagram
HMPREF9449_00363

## Compounds and other labels in the diagram
5'-Methylthioadenosine; Aminopropylcadaverine; Cadaverine; Carbon dioxide; Decarboxy-SAM; Hydrogen Ion; L-Lysine